Tyrosine metabolism in Yersinia rohdei ATCC 43380
Subsystem of AGORA2 Yersinia rohdei ATCC 43380, a genome-scale metabolic model of Yersinia rohdei ATCC 43380, version 2.01. It holds 6 reactions and 14 genes.

- 3,4-Dihydroxymandelaldehyde + H+ + NADH <-> 3,4-Dihydroxyphenylethyleneglycol + NAD+ in the cytosol. 3, 4-Dihydroxyphenylethyleneglycol:NAD+ Oxidoreductase (EC 1.1.1.1), encoded by g.2092.peg.1368 or g.2092.peg.1166.
- L-Arogenate + NAD+ <-> CO2 + NADH + L-tyrosine in the cytosol. Arogenate dehydrogenase (NAD+) (EC 1.3.1.43), encoded by 527004.3.3728_10_23.peg.
- S-Adenosyl-L-methionine + NADPH + L-tyrosine <-> 5-Deoxyadenosine + H+ + Iminoglycine + L-methionine + NADP+ + p-Cresol in the cytosol. 2-iminoacetate synthase, encoded by 527004.3.3588.peg.
- 2-Oxoglutarate + L-tyrosine <-> 3-(4-hydroxyphenyl)pyruvate + L-glutamate in the cytosol. Tyrosine Transaminase (EC 2.6.1.1, 2.6.1.5, 2.6.1.57, 2.6.1.9), encoded by 527004.3.1194_21.peg or 527004.3.2041_21.peg or 527004.3.2292_21.peg or 527004.3.2939_16.peg or 527004.3.3180_21.peg or 527004.3.3706_21.peg or 527004.3.450_16_21.peg or 527004.3.450_16_21.peg or 527004.3.684_20.peg or 527004.3.977_21.peg.
- NAD+ + Prephenate -> 3-(4-hydroxyphenyl)pyruvate + CO2 + NADH in the cytosol. prephenate dehydrogenase (EC 1.3.1.12), encoded by 527004.3.3728_10_23.peg.
- NADP+ + Prephenate -> 3-(4-hydroxyphenyl)pyruvate + CO2 + NADPH in the cytosol. PrephenateNADP+ oxidoreductase(decarboxylating) (EC 1.3.1.13), encoded by g.2092.peg.3779.

Genes: 527004.3.3588.peg, g.2092.peg.1368, g.2092.peg.1166, 527004.3.3728_10_23.peg, g.2092.peg.3779, 527004.3.1194_21.peg, 527004.3.2041_21.peg, 527004.3.2292_21.peg, 527004.3.2939_16.peg, 527004.3.3180_21.peg, 527004.3.3706_21.peg, 527004.3.450_16_21.peg, 527004.3.684_20.peg, 527004.3.977_21.peg